Organism: Limnobaculum zhutongyuii. Proteins placed by automatic annotation (unreviewed entries).

Sub-pathway: L-threonine from L-aspartate
Step 1 of 5: aspartate kinase (EC 2.7.2.4). Genes: lysC (EKN56_16660, A0A411WNY0)
  L-aspartate + ATP = 4-phospho-L-aspartate + ADP [RHEA:23776]
Step 1 of 5: aspartate kinase (EC 2.7.2.4); homoserine dehydrogenase (EC 1.1.1.3). Genes: EKN56_00690 (A0A411WFT3), thrA (EKN56_14270, A0A411WMU7)
  L-aspartate + ATP = 4-phospho-L-aspartate + ADP [RHEA:23776]
  L-homoserine + NAD(+) = L-aspartate 4-semialdehyde + NADH + H(+) [RHEA:15757]
  L-homoserine + NADP(+) = L-aspartate 4-semialdehyde + NADPH + H(+) [RHEA:15761]
Step 2 of 5: aspartate-semialdehyde dehydrogenase (EC 1.2.1.11). Genes: asd (EKN56_19055, A0A411WPW8)
  L-aspartate 4-semialdehyde + phosphate + NADP(+) = 4-phospho-L-aspartate + NADPH + H(+) [RHEA:24284]
Step 4 of 5: homoserine kinase (EC 2.7.1.39). Genes: thrB (EKN56_14265, A0A411WMZ2)
  L-homoserine + ATP = O-phospho-L-homoserine + ADP + H(+) [RHEA:13985]
Step 5 of 5: threonine synthase (EC 4.2.3.1). Genes: EKN56_14260 (A0A411WMM2)
  O-phospho-L-homoserine + H2O = L-threonine + phosphate [RHEA:10840]

Pathway: L-threonine biosynthesis (amino-acid biosynthesis) in Limnobaculum zhutongyuii.
